Pathway: Folate biosynthesis - Oceanisphaera avium
KEGG pathway ocm00790
Organism: Oceanisphaera avium (Prokaryotes > Bacteria > other Gammaproteobacteria > Oceanisphaera)
Genes are placed on KEGG's reference pathway by orthology. The organism may not use every step.
Class: Metabolism > Metabolism of cofactors and vitamins

Tetrahydrofolate biosynthesis, GTP => THF (module M00126, complete in this genome)
1. GTP => Formamidopyrimidine nucleoside triphosphate. GTP + H2O <=> Formamidopyrimidine nucleoside triphosphate (R00428, EC 3.5.4.16). Catalysed by GTP cyclohydrolase IA: CBP12_02270.
2. Formamidopyrimidine nucleoside triphosphate => 2,5-Diaminopyrimidine nucleoside triphosphate. Formamidopyrimidine nucleoside triphosphate + H2O <=> 2,5-Diaminopyrimidine nucleoside triphosphate + Formate (R05046, EC 3.5.4.16). Catalysed by GTP cyclohydrolase IA: CBP12_02270.
3. 2,5-Diaminopyrimidine nucleoside triphosphate <=> 2,5-Diamino-6-(5'-triphosphoryl-3',4'-trihydroxy-2'-oxopentyl)-amino-4-oxopyrimidine (R05048, EC 3.5.4.16). Catalysed by GTP cyclohydrolase IA: CBP12_02270.
4. 2,5-Diamino-6-(5'-triphosphoryl-3',4'-trihydroxy-2'-oxopentyl)-amino-4-oxopyrimidine => 7,8-Dihydroneopterin 3'-triphosphate. 7,8-Dihydroneopterin 3'-triphosphate + H2O <=> 2,5-Diamino-6-(5'-triphosphoryl-3',4'-trihydroxy-2'-oxopentyl)-amino-4-oxopyrimidine (R04639, EC 3.5.4.16). Catalysed by GTP cyclohydrolase IA: CBP12_02270.
5. 7,8-Dihydroneopterin 3'-triphosphate => Dihydroneopterin phosphate. 7,8-Dihydroneopterin 3'-triphosphate + H2O <=> Dihydroneopterin phosphate + Diphosphate (R04638, EC 3.6.1.67). Catalysed by dihydroneopterin triphosphate diphosphatase: CBP12_00895.
6. Dihydroneopterin phosphate => 7,8-Dihydroneopterin. Reaction R04621. No gene is listed for this step.
7. 7,8-Dihydroneopterin => 6-(Hydroxymethyl)-7,8-dihydropterin. 7,8-Dihydroneopterin <=> Glycolaldehyde + 6-(Hydroxymethyl)-7,8-dihydropterin (R03504, EC 4.1.2.25). Catalysed by 7,8-dihydroneopterin aldolase/epimerase/oxygenase: CBP12_08380.
8. 6-(Hydroxymethyl)-7,8-dihydropterin => 6-Hydroxymethyl-7,8-dihydropterin diphosphate. ATP + 6-(Hydroxymethyl)-7,8-dihydropterin <=> AMP + 6-Hydroxymethyl-7,8-dihydropterin diphosphate (R03503, EC 2.7.6.3). Catalysed by 2-amino-4-hydroxy-6-hydroxymethyldihydropteridine diphosphokinase: CBP12_08885.
9. From the product of step 7: 6-(Hydroxymethyl)-7,8-dihydropterin => Dihydropteroate. 6-(Hydroxymethyl)-7,8-dihydropterin + 4-Aminobenzoate <=> Dihydropteroate + H2O (R03066, EC 2.5.1.15). Catalysed by dihydropteroate synthase: CBP12_05065.
10. From the product of step 8: 6-Hydroxymethyl-7,8-dihydropterin diphosphate => Dihydropteroate. 6-Hydroxymethyl-7,8-dihydropterin diphosphate + 4-Aminobenzoate <=> Diphosphate + Dihydropteroate (R03067, EC 2.5.1.15). Catalysed by dihydropteroate synthase: CBP12_05065.
11. Dihydropteroate => Dihydrofolate. ATP + Dihydropteroate + L-Glutamate <=> ADP + Orthophosphate + Dihydrofolate (R02237, EC 6.3.2.12, 6.3.2.17). Catalysed by dihydrofolate synthase / folylpolyglutamate synthase: CBP12_04150.
12. Dihydrofolate <=> Tetrahydrofolate. Tetrahydrofolate + NAD+ <=> Dihydrofolate + NADH + H+ (R00936, EC 1.5.1.3). Catalysed by dihydrofolate reductase: CBP12_07085. Alternatively: Tetrahydrofolate + NADP+ <=> Dihydrofolate + NADPH + H+ (R00939, EC 1.5.1.3). Catalysed by dihydrofolate reductase: CBP12_07085.

Molybdenum cofactor biosynthesis, GTP => molybdenum cofactor (module M00880, complete in this genome)
1. GTP => (8S)-3',8-Cyclo-7,8-dihydroguanosine 5'-triphosphate. GTP + S-Adenosyl-L-methionine + Reduced acceptor <=> (8S)-3',8-Cyclo-7,8-dihydroguanosine 5'-triphosphate + 5'-Deoxyadenosine + L-Methionine + Acceptor (R09394, EC 4.1.99.22). Catalysed by GTP 3',8-cyclase: CBP12_04620, CBP12_03835.
2. (8S)-3',8-Cyclo-7,8-dihydroguanosine 5'-triphosphate => Precursor Z. (8S)-3',8-Cyclo-7,8-dihydroguanosine 5'-triphosphate + H2O <=> Precursor Z + Diphosphate (R11372, EC 4.6.1.17). Catalysed by cyclic pyranopterin monophosphate synthase: CBP12_04610.
3. Precursor Z => Molybdopterin. Precursor Z + 2 Thiocarboxy-[sulfur-carrier protein] <=> Molybdopterin + 2 Sulfur-carrier protein (R09395, EC 2.8.1.12). Catalysed by molybdopterin synthase catalytic subunit: CBP12_04600.
4. Molybdopterin => Adenylated molybdopterin. ATP + Molybdopterin <=> Diphosphate + Adenylated molybdopterin (R09726, EC 2.7.7.75). Catalysed by molybdopterin adenylyltransferase: CBP12_04615.
5. Adenylated molybdopterin => Molybdoenzyme molybdenum cofactor. Adenylated molybdopterin + Molybdate <=> Molybdoenzyme molybdenum cofactor + AMP + H2O (R09735, EC 2.10.1.1). Catalysed by molybdopterin molybdotransferase: CBP12_02265.

PreQ1 biosynthesis, GTP => 7-Aminomethyl-7-deazaguanine (module M00988, partly present)
1. GTP => Formamidopyrimidine nucleoside triphosphate. Reaction R00428 (CBP12_02270), as in step 1 of module M00126.
2. Formamidopyrimidine nucleoside triphosphate => 2,5-Diaminopyrimidine nucleoside triphosphate. Reaction R05046 (CBP12_02270), as in step 2 of module M00126.
3. 2,5-Diaminopyrimidine nucleoside triphosphate => 2,5-Diamino-6-(5'-triphosphoryl-3',4'-trihydroxy-2'-oxopentyl)-amino-4-oxopyrimidine. Reaction R05048 (CBP12_02270), as in step 3 of module M00126.
4. 2,5-Diamino-6-(5'-triphosphoryl-3',4'-trihydroxy-2'-oxopentyl)-amino-4-oxopyrimidine => 7,8-Dihydroneopterin 3'-triphosphate. Reaction R04639 (CBP12_02270), as in step 4 of module M00126.
5. 7,8-Dihydroneopterin 3'-triphosphate => 6-Carboxy-5,6,7,8-tetrahydropterin. Reaction R09959. No gene is listed for this step.
6. 6-Carboxy-5,6,7,8-tetrahydropterin => 7-Carboxy-7-carbaguanine. Reaction R10002. No gene is listed for this step.
7. 7-Carboxy-7-carbaguanine => 7-Cyano-7-carbaguanine. 2 ATP + Ammonia + 7-Carboxy-7-carbaguanine <=> 2 AMP + 2 Diphosphate + 7-Cyano-7-carbaguanine (R09978, EC 6.3.4.20). Catalysed by 7-cyano-7-deazaguanine synthase: CBP12_02260.
8. 7-Cyano-7-carbaguanine => 7-Aminomethyl-7-carbaguanine. 7-Aminomethyl-7-carbaguanine + 2 NADP+ <=> 7-Cyano-7-carbaguanine + 2 NADPH + 2 H+ (R07605, EC 1.7.1.13). Catalysed by 7-cyano-7-deazaguanine reductase: CBP12_05310.

Further reactions
- GTP => 2,5-Diamino-6-(5-phospho-D-ribosylamino)pyrimidin-4(3H)-one. GTP + 4 H2O <=> Formate + 2,5-Diamino-6-(5-phospho-D-ribosylamino)pyrimidin-4(3H)-one + 2 Orthophosphate (R00425, EC 3.5.4.25). Catalysed by GTP cyclohydrolase II: CBP12_02345; 3,4-dihydroxy 2-butanone 4-phosphate synthase / GTP cyclohydrolase II: CBP12_06685.
- 7,8-Dihydroneopterin => 7,8-Dihydroxanthopterin. 7,8-Dihydroneopterin + Oxygen <=> 7,8-Dihydroxanthopterin + Formate + Glycolaldehyde (R11037, EC 1.13.11.81). Catalysed by 7,8-dihydroneopterin aldolase/epimerase/oxygenase: CBP12_08380.
- 7,8-Dihydroneopterin <=> 7,8-Dihydromonapterin (R11073, EC 5.1.99.8). Catalysed by 7,8-dihydroneopterin aldolase/epimerase/oxygenase: CBP12_08380.
- Dihydrofolate <=> Folate. Dihydrofolate + NAD+ <=> Folate + NADH + H+ (R02235, EC 1.5.1.3). Catalysed by dihydrofolate reductase: CBP12_07085.
- Folate => Tetrahydrofolate. Tetrahydrofolate + 2 NAD+ <=> Folate + 2 NADH + 2 H+ (R00937, EC 1.5.1.3). Catalysed by dihydrofolate reductase: CBP12_07085.
- Tetrahydrofolate <=> THF-L-glutamate. ATP + Tetrahydrofolate + L-Glutamate <=> ADP + Orthophosphate + THF-L-glutamate (R00942, EC 6.3.2.17). Catalysed by dihydrofolate synthase / folylpolyglutamate synthase: CBP12_04150.
- Folate => Tetrahydrofolate. Tetrahydrofolate + 2 NADP+ <=> Folate + 2 NADPH + 2 H+ (R00940, EC 1.5.1.3). Catalysed by dihydrofolate reductase: CBP12_07085.
- Dihydrofolate <=> Folate. Dihydrofolate + NADP+ <=> Folate + NADPH + H+ (R02236, EC 1.5.1.3). Catalysed by dihydrofolate reductase: CBP12_07085.
- 4a-Hydroxytetrahydrobiopterin => Dihydrobiopterin. 4a-Hydroxytetrahydrobiopterin <=> Dihydrobiopterin + H2O (R04734, EC 4.2.1.96). Catalysed by 4a-hydroxytetrahydrobiopterin dehydratase: CBP12_13070.
- 7,8-Dihydrobiopterin => Tetrahydrobiopterin. Tetrahydrobiopterin + NADP+ <=> 7,8-Dihydrobiopterin + NADPH + H+ (R11765, EC 1.5.1.3, 1.5.1.33). Catalysed by dihydrofolate reductase: CBP12_07085; pteridine reductase: CBP12_03290.
- Molybdoenzyme molybdenum cofactor => Guanylyl molybdenum cofactor. Molybdoenzyme molybdenum cofactor + GTP <=> Guanylyl molybdenum cofactor + Diphosphate (R11581, EC 2.7.7.77). Catalysed by molybdenum cofactor guanylyltransferase: CBP12_02135.
- Chorismate => 4-Amino-4-deoxychorismate. Chorismate + L-Glutamine <=> 4-Amino-4-deoxychorismate + L-Glutamate (R01716, EC 2.6.1.85). Catalysed by para-aminobenzoate synthetase component II: CBP12_13115; para-aminobenzoate synthetase component I: CBP12_03760.
- 4-Amino-4-deoxychorismate => 4-Aminobenzoate. 4-Amino-4-deoxychorismate <=> 4-Aminobenzoate + Pyruvate (R05553, EC 4.1.3.38). Catalysed by 4-amino-4-deoxychorismate lyase: CBP12_03650.
- Biopterin => Tetrahydrobiopterin. Tetrahydrobiopterin + 2 NADP+ <=> Biopterin + 2 NADPH + 2 H+ (R01812, EC 1.5.1.33). Catalysed by pteridine reductase: CBP12_03290.
- Biopterin => 7,8-Dihydrobiopterin. 7,8-Dihydrobiopterin + NADP+ <=> Biopterin + NADPH + H+ (R12644, EC 1.5.1.33). Catalysed by pteridine reductase: CBP12_03290.
- THF-polyglutamate <=> THF-polyglutamate. ATP + THF-polyglutamate(n) + L-Glutamate <=> ADP + Orthophosphate + THF-polyglutamate(n+1) (R04241, EC 6.3.2.17). Catalysed by dihydrofolate synthase / folylpolyglutamate synthase: CBP12_04150.

Modules complete in this genome
- Tetrahydrofolate biosynthesis, GTP => THF (M00126)
- Molybdenum cofactor biosynthesis, GTP => molybdenum cofactor (M00880)
